Thiamine diphosphate biosynthesis in Mycolicibacterium phlei DSM 43239 = CCUG 21000

Class: Cofactor biosynthesis. Proteins placed by automatic annotation (unreviewed entries).

Sub-pathway: 4-amino-2-methyl-5-diphosphomethylpyrimidine from 5-amino-1-(5-phospho-D-ribosyl)imidazole
Step 2 of 3: hydroxymethylpyrimidine kinase (EC 2.7.1.49); phosphooxymethylpyrimidine kinase (EC 2.7.4.7). Genes: MPHL21000_01595 (A0A5N5VCY3)
  4-amino-5-hydroxymethyl-2-methylpyrimidine + ATP = 4-amino-2-methyl-5-(phosphooxymethyl)pyrimidine + ADP + H(+) [RHEA:23096]
  4-amino-2-methyl-5-(phosphooxymethyl)pyrimidine + ATP = 4-amino-2-methyl-5-(diphosphooxymethyl)pyrimidine + ADP [RHEA:19893]

Sub-pathway: thiamine phosphate from 4-amino-2-methyl-5-diphosphomethylpyrimidine and 4-methyl-5-(2-phosphoethyl)-thiazole
Step 1 of 1: thiamine phosphate synthase (EC 2.5.1.3). Genes: thiE (MPHL21000_01480, A0A5N5VD93)
  4-methyl-5-(2-phosphooxyethyl)-thiazole + 4-amino-2-methyl-5-(diphosphooxymethyl)pyrimidine + H(+) = thiamine phosphate + diphosphate [RHEA:22328]
  2-[(2R,5Z)-2-carboxy-4-methylthiazol-5(2H)-ylidene]ethyl phosphate + 4-amino-2-methyl-5-(diphosphooxymethyl)pyrimidine + 2 H(+) = thiamine phosphate + CO2 + diphosphate [RHEA:47844]
  2-(2-carboxy-4-methylthiazol-5-yl)ethyl phosphate + 4-amino-2-methyl-5-(diphosphooxymethyl)pyrimidine + 2 H(+) = thiamine phosphate + CO2 + diphosphate [RHEA:47848]

Sub-pathway: thiamine diphosphate from thiamine phosphate
Step 1 of 1: thiamine-phosphate kinase (EC 2.7.4.16). Genes: thiL (MPHL21000_09445, A0A5N5V4I0)
  thiamine phosphate + ATP = thiamine diphosphate + ADP [RHEA:15913]

Not placed at a step:
Member: glycine oxidase (EC 1.4.3.19). Genes: MPHL21000_01485 (A0A5N5VFY5)
  glycine + O2 + H2O = glyoxylate + H2O2 + NH4(+) [RHEA:11532]
Member: phosphomethylpyrimidine synthase (EC 4.1.99.17). Genes: thiC (MPHL21000_01600, A0A5N5VDB3)
  5-amino-1-(5-phospho-beta-D-ribosyl)imidazole + S-adenosyl-L-methionine = 4-amino-2-methyl-5-(phosphooxymethyl)pyrimidine + CO + 5'-deoxyadenosine + formate + L-methionine + 3 H(+) [RHEA:24840]
Member: thiazole synthase (EC 2.8.1.10). Genes: thiG (MPHL21000_01495, A0A5N5VGX0)
  [ThiS sulfur-carrier protein]-C-terminal-Gly-aminoethanethioate + 2-iminoacetate + 1-deoxy-D-xylulose 5-phosphate = [ThiS sulfur-carrier protein]-C-terminal Gly-Gly + 2-[(2R,5Z)-2-carboxy-4-methylthiazol-5(2H)-ylidene]ethyl phosphate + 2 H2O + H(+) [RHEA:26297]
